One subsystem of 1056496.3 (emmamglass/ProbioticsAndWomensHealth), a genome-scale metabolic model of Stutzerimonas nosocomialis: 7 reactions and 4 genes.
The model file names no subsystems; reactions are grouped by the subsystem or pathway that their identifiers have in BiGG, VMH, KEGG or MetaCyc, so a group may be only a fragment of its pathway.
The model names genes by KEGG entries, such as pstu:UIB01_13160. These are probably homologs, not this organism's own genes.

- 2-(2'-Methylthio)ethylmalate <=> 3-(2'-Methylthio)ethylmalate in the cytosol. 2-(2'-methylthio)ethylmalate hydroxymutase (EC 5.4.4.-), encoded by pstu:UIB01_13160 or rpi:Rpic_1381 or pfv:Psefu_1116.
- 2-(7'-Methylthio)heptylmalate <=> 3-(7'-Methylthio)heptylmalate in the cytosol. 2-(3'-methylthio)heptylmalate hydroxymutase (EC 5.4.4.-), encoded by pstu:UIB01_13160 or rpi:Rpic_1381 or pfv:Psefu_1116.
- 2-(4'-Methylthio)butylmalate <=> 3-(4'-Methylthio)butylmalate in the cytosol. 2-(3'-methylthio)butylmalate hydroxymutase (EC 5.4.4.-), encoded by pstu:UIB01_13160 or rpi:Rpic_1381 or pfv:Psefu_1116.
- 2-(5'-Methylthio)pentylmalate <=> 3-(5'-Methylthio)pentylmalate in the cytosol. 2-(3'-methylthio)pentylmalate hydroxymutase (EC 5.4.4.-), encoded by pstu:UIB01_13160 or rpi:Rpic_1381 or pfv:Psefu_1116.
- 2-(6'-Methylthio)hexylmalate <=> 3-(6'-Methylthio)hexylmalate in the cytosol. 2-(3'-methylthio)hexylmalate hydroxymutase (EC 5.4.4.-), encoded by pstu:UIB01_13160 or rpi:Rpic_1381 or pfv:Psefu_1116.
- 2-(3'-Methylthio)propylmalate <=> 3-(3'-Methylthio)propylmalate in the cytosol. 2-(3'-methylthio)propylmalate hydroxymutase (EC 5.4.4.-), encoded by pstu:UIB01_13160 or rpi:Rpic_1381 or pfv:Psefu_1116.
- 2-Oxo acid + L-Methionine <=> 4-methylthio 2-oxobutyrate + L-Amino acid in the cytosol. L-methionine:2-oxo-acid aminotransferase (EC 2.6.1.-, 2.6.1.88), encoded by pbm:CL52_06090.

Genes: pstu:UIB01_13160, rpi:Rpic_1381, pfv:Psefu_1116, pbm:CL52_06090

Subsystem: Glucosinolate biosynthesis